Hydrogen sulfide biosynthesis in Streptomyces griseoflavus Tu4000

Class: Sulfur metabolism. Proteins placed by automatic annotation (unreviewed entries).

Sub-pathway: sulfite from sulfate
Step 2 of 3: adenylyl-sulfate kinase (EC 2.7.1.25). Genes: cysC (SSRG_01107, D9XV25)
  adenosine 5'-phosphosulfate + ATP = 3'-phosphoadenylyl sulfate + ADP + H(+) [RHEA:24152]
